EMBL GEMs Legionella maceachernii ATCC 35300: Membrane Lipid Metabolism
Organism: Legionella maceachernii ATCC 35300
54 reactions and 29 genes.
The model file names no subsystems; reactions are grouped by the subsystem or pathway that their identifiers have in BiGG, VMH, KEGG or MetaCyc, so a group may be only a fragment of its pathway.

1. Acyl-CoA dehydrogenase (butanoyl-CoA) (ACOAD1f), EC 1.3.99.3
   Butanoyl-CoA + FAD <-> Crotonoyl-CoA + FADH2  (cytosol)
   Genes: WP_058451375.1 or WP_058451721.1 or WP_058451770.1

2. 3-hydroxyacyl-CoA dehydratase (3-hydroxybutanoyl-CoA) (ECOAH1), EC 4.2.1.55
   (S)-3-Hydroxybutanoyl-CoA <-> Crotonoyl-CoA + H2O  (cytosol)
   Genes: WP_058451431.1 or WP_058451720.1

3. Acyl-CoA dehydrogenase (hexanoyl-CoA) (ACOAD2f), EC 1.3.99.3
   FAD + Hexanoyl-CoA (n-C6:0CoA) <-> FADH2 + Trans-Hex-2-enoyl-CoA  (cytosol)
   Genes: WP_058451375.1 or WP_058451721.1 or WP_058451770.1

4. 3-hydroxyacyl-CoA dehydratase (3-hydroxyhexanoyl-CoA) (ECOAH2), EC 4.2.1.74
   (S)-3-Hydroxyhexanoyl-CoA <-> H2O + Trans-Hex-2-enoyl-CoA  (cytosol)
   Genes: WP_058451431.1 or WP_058451720.1

5. Acyl-CoA dehydrogenase (octanoyl-CoA) (ACOAD3f), EC 1.3.99.3
   FAD + Octanoyl-CoA (n-C8:0CoA) <-> FADH2 + Trans-Oct-2-enoyl-CoA  (cytosol)
   Genes: WP_058451375.1 or WP_058451721.1 or WP_058451770.1

6. 3-hydroxyacyl-CoA dehydratase (3-hydroxyoctanoyl-CoA) (ECOAH3), EC 4.2.1.74
   (S)-3-Hydroxyoctanoyl-CoA <-> H2O + Trans-Oct-2-enoyl-CoA  (cytosol)
   Genes: WP_058451431.1 or WP_058451720.1

7. Acyl-CoA dehydrogenase (dodecanoyl-CoA) (ACOAD5f), EC 1.3.99.3
   Dodecanoyl-CoA (n-C12:0CoA) + FAD -> Trans-Dodec-2-enoyl-CoA + FADH2  (cytosol)
   Genes: WP_058451375.1 or WP_058451721.1 or WP_058451770.1

8. 3-hydroxyacyl-CoA dehydratase (3-hydroxydodecanoyl-CoA) (ECOAH5), EC 4.2.1.74
   (S)-3-Hydroxydodecanoyl-CoA <-> Trans-Dodec-2-enoyl-CoA + H2O  (cytosol)
   Genes: WP_058451431.1 or WP_058451720.1

9. Acyl-CoA dehydrogenase (tetradecanoyl-CoA) (ACOAD6f), EC 1.3.99.3
   FAD + Tetradecanoyl-CoA (n-C14:0CoA) <-> FADH2 + Trans-Tetradec-2-enoyl-CoA  (cytosol)
   Genes: WP_058451375.1 or WP_058451721.1 or WP_058451770.1

10. 3-cis-2-trans-enoyl-CoA isomerase (CTECOAI6), EC 5.3.3.8
   Tetradecenoyl-CoA (n-C14:1CoA) <-> Trans-Tetradec-2-enoyl-CoA  (cytosol)
   Genes: WP_058451431.1 or WP_058451720.1

11. 3-hydroxyacyl-CoA dehydratase (3-hydroxytetradecanoyl-CoA) (ECOAH6), EC 4.2.1.74
   (S)-3-Hydroxytetradecanoyl-CoA <-> H2O + Trans-Tetradec-2-enoyl-CoA  (cytosol)
   Genes: WP_058451431.1 or WP_058451720.1

12. Acyl-CoA dehydrogenase (octadecanoyl-CoA) (ACOAD8f)
   FAD + Stearoyl-CoA (n-C18:0CoA) <-> FADH2 + Trans-Octadec-2-enoyl-CoA  (cytosol)
   Genes: WP_058451375.1 or WP_058451721.1 or WP_058451770.1

13. 3-cis-2-trans-enoyl-CoA isomerase (CTECOAI8), EC 5.3.3.8
   Octadecenoyl-CoA (n-C18:1CoA) <-> Trans-Octadec-2-enoyl-CoA  (cytosol)
   Genes: WP_058451431.1 or WP_058451720.1

14. 3-hydroxyacyl-CoA dehydratase (3-hydroxyoctadecanoyl-CoA) (ECOAH8), EC 4.2.1.134
   (S)-3-Hydroxyoctadecanoyl-CoA <-> H2O + Trans-Octadec-2-enoyl-CoA  (cytosol)
   Genes: WP_058451431.1 or WP_058451720.1

15. 3-cis-2-trans-enoyl-CoA isomerase (CTECOAI7), EC 5.3.3.8
   Hexadecenoyl-CoA (n-C16:1CoA) <-> Trans-Hexadec-2-enoyl-CoA  (cytosol)
   Genes: WP_058451431.1 or WP_058451720.1

16. Acyl-CoA dehydrogenase (hexadecanoyl-CoA) (ACOAD7f), EC 1.3.99.3
   FAD + Palmitoyl-CoA (n-C16:0CoA) <-> FADH2 + Trans-Hexadec-2-enoyl-CoA  (cytosol)
   Genes: WP_058451375.1 or WP_058451721.1 or WP_058451770.1

17. 3-hydroxyacyl-CoA dehydratase (3-hydroxyhexadecanoyl-CoA) (ECOAH7), EC 4.2.1.74
   (S)-3-Hydroxyhexadecanoyl-CoA <-> H2O + Trans-Hexadec-2-enoyl-CoA  (cytosol)
   Genes: WP_058451431.1 or WP_058451720.1

18. Acetyl-CoA C-acetyltransferase (ACACT1r), EC 2.3.1.9
   2 Acetyl-CoA <-> Acetoacetyl-CoA + CoA  (cytosol)
   Genes: WP_058451432.1 or WP_078767335.1 or WP_078767390.1 or WP_078767502.1

19. 3-hydroxyacyl-CoA dehydrogenase (acetoacetyl-CoA) (HACD1), EC 1.1.1.35
   Acetoacetyl-CoA + H+ + NADH <-> (S)-3-Hydroxybutanoyl-CoA + NAD+  (cytosol)
   Genes: WP_058451431.1

20. 3-hydroxyacyl-CoA dehydrogenase (acetoacetyl-CoA) (HACD1i), EC 1.1.1.35
   (S)-3-Hydroxybutanoyl-CoA + NAD+ -> Acetoacetyl-CoA + H+ + NADH  (cytosol)
   Genes: WP_058451431.1 or WP_058452957.1

21. 3-ketoacyl-CoA thiolase (KAT1), EC 2.3.1.9
   Acetoacetyl-CoA + CoA -> 2 Acetyl-CoA  (cytosol)
   Genes: WP_058452245.1 or WP_078767390.1

22. Acetyl-CoA C-acyltransferase (butanoyl-CoA) (r) (ACACT2r), EC 2.3.1.9
   Acetyl-CoA + Butanoyl-CoA <-> 3-Oxohexanoyl-CoA + CoA  (cytosol)
   Genes: WP_078767335.1 or WP_078767390.1 or WP_078767502.1

23. 3-hydroxyacyl-CoA dehydrogenase (3-oxohexanoyl-CoA) (HACD2), EC 1.1.1.35
   3-Oxohexanoyl-CoA + H+ + NADH <-> (S)-3-Hydroxyhexanoyl-CoA + NAD+  (cytosol)
   Genes: WP_058451431.1 or WP_058452317.1

24. 3-hydroxyacyl-CoA dehydrogenase (3-oxohexanoyl-CoA) (HACD2i), EC 1.1.1.35
   (S)-3-Hydroxyhexanoyl-CoA + NAD+ -> 3-Oxohexanoyl-CoA + H+ + NADH  (cytosol)
   Genes: WP_058451431.1 or WP_058452957.1

25. Acetyl-CoA C-acyltransferase (hexanoyl-CoA) (r) (ACACT3r), EC 2.3.1.9
   Acetyl-CoA + Hexanoyl-CoA (n-C6:0CoA) <-> 3-Oxooctanoyl-CoA + CoA  (cytosol)
   Genes: WP_078767335.1 or WP_078767390.1 or WP_078767502.1

26. 3-hydroxyacyl-CoA dehydrogenase (3-oxooctanoyl-CoA) (HACD3), EC 1.1.1.35
   3-Oxooctanoyl-CoA + H+ + NADH <-> (S)-3-Hydroxyoctanoyl-CoA + NAD+  (cytosol)
   Genes: WP_058451431.1 or WP_058452317.1

27. 3-hydroxyacyl-CoA dehydrogenase (3-oxooctanoyl-CoA) (HACD3i), EC 1.1.1.35
   (S)-3-Hydroxyoctanoyl-CoA + NAD+ -> 3-Oxooctanoyl-CoA + H+ + NADH  (cytosol)
   Genes: WP_058451431.1 or WP_058452957.1

28. Acetyl-CoA C-acyltransferase (octanoyl-CoA) (r) (ACACT4r), EC 2.3.1.9
   Acetyl-CoA + Octanoyl-CoA (n-C8:0CoA) <-> 3-Oxodecanoyl-CoA + CoA  (cytosol)
   Genes: WP_078767335.1 or WP_078767390.1 or WP_078767502.1

29. 3-hydroxyacyl-CoA dehydrogenase (3-oxodecanoyl-CoA) (HACD4), EC 1.1.1.35
   3-Oxodecanoyl-CoA + H+ + NADH <-> (S)-3-Hydroxydecanoyl-CoA + NAD+  (cytosol)
   Genes: WP_058451431.1 or WP_058452317.1

30. 3-hydroxyacyl-CoA dehydratase (3-hydroxydecanoyl-CoA) (ECOAH4), EC 4.2.1.74
   (S)-3-Hydroxydecanoyl-CoA <-> Trans-Dec-2-enoyl-CoA + H2O  (cytosol)
   Genes: WP_058451431.1 or WP_058451720.1

31. Acyl-CoA dehydrogenase (decanoyl-CoA) (ACOAD4f), EC 1.3.99.3
   Decanoyl-CoA (n-C10:0CoA) + FAD <-> Trans-Dec-2-enoyl-CoA + FADH2  (cytosol)
   Genes: WP_058451375.1 or WP_058451721.1 or WP_058451770.1

32. 3-hydroxyacyl-CoA dehydrogenase (3-oxodecanoyl-CoA) (HACD4i), EC 1.1.1.35
   (S)-3-Hydroxydecanoyl-CoA + NAD+ -> 3-Oxodecanoyl-CoA + H+ + NADH  (cytosol)
   Genes: WP_058451431.1 or WP_058452957.1

33. Acetyl-CoA C-acyltransferase (dodecanoyl-CoA) (r) (ACACT6r), EC 2.3.1.9
   Acetyl-CoA + Dodecanoyl-CoA (n-C12:0CoA) <-> 3-Oxotetradecanoyl-CoA + CoA  (cytosol)
   Genes: WP_078767335.1 or WP_078767390.1 or WP_078767502.1

34. 3-hydroxyacyl-CoA dehydrogenase (3-oxotetradecanoyl-CoA) (HACD6), EC 1.1.1.35
   3-Oxotetradecanoyl-CoA + H+ + NADH <-> (S)-3-Hydroxytetradecanoyl-CoA + NAD+  (cytosol)
   Genes: WP_058451431.1 or WP_058452317.1

35. 3-hydroxyacyl-CoA dehydrogenase (3-oxotetradecanoyl-CoA) (HACD6i), EC 1.1.1.35
   (S)-3-Hydroxytetradecanoyl-CoA + NAD+ -> 3-Oxotetradecanoyl-CoA + H+ + NADH  (cytosol)
   Genes: WP_058451431.1 or WP_058452957.1

36. Acetyl-CoA C-acyltransferase (tetradecanoyl-CoA) (r) (ACACT7r), EC 2.3.1.9
   Acetyl-CoA + Tetradecanoyl-CoA (n-C14:0CoA) <-> 3-Oxohexadecanoyl-CoA + CoA  (cytosol)
   Genes: WP_078767335.1 or WP_078767390.1 or WP_078767502.1

37. 3-hydroxyacyl-CoA dehydrogenase (3-oxohexadecanoyl-CoA) (HACD7), EC 1.1.1.35
   3-Oxohexadecanoyl-CoA + H+ + NADH <-> (S)-3-Hydroxyhexadecanoyl-CoA + NAD+  (cytosol)
   Genes: WP_058451431.1 or WP_058452317.1

38. 3-hydroxyacyl-CoA dehydrogenase (3-oxohexadecanoyl-CoA) (HACD7i), EC 1.1.1.35
   (S)-3-Hydroxyhexadecanoyl-CoA + NAD+ -> 3-Oxohexadecanoyl-CoA + H+ + NADH  (cytosol)
   Genes: WP_058451431.1 or WP_058452957.1

39. Acetyl-CoA acyltransferase (hexadecanoyl-CoA), (r) (ACACT8r)
   3-Oxooctadecanoyl-CoA + CoA <-> Acetyl-CoA + Palmitoyl-CoA (n-C16:0CoA)  (cytosol)
   Genes: WP_078767390.1 or WP_078767502.1

40. Acetyl-CoA carboxylase (ACCOAC), EC 6.4.1.2
   Acetyl-CoA + ATP + Bicarbonate -> ADP + H+ + Malonyl-CoA + Phosphate  (cytosol)
   Genes: WP_058451030.1 and WP_058452306.1 and WP_058453526.1 and WP_058453527.1

41. Malonyl-CoA-ACP transacylase (MCOATA), EC 2.3.1.86
   Acyl carrier protein + Malonyl-CoA <-> CoA + Malonyl-[acyl-carrier protein]  (cytosol)
   Genes: WP_058451608.1 or (WP_058451608.1 and WP_058451610.1)

42. Fatty acid biosynthesis (n-C12:0) (C120SN)
   Acetoacetyl-ACP + 14 H+ + 4 Malonyl-[acyl-carrier protein] + 10 NADPH -> 4 Acyl carrier protein + 4 CO2 + Dodecanoyl-ACP (n-C12:0ACP) + 5 H2O + 10 NADP+  (cytosol)
   Genes: WP_058451609.1 and WP_058451611.1 and WP_058453286.1 and WP_058453561.1

43. Acetyl-CoA ACP transacylase (ACOATA), EC 2.3.1.86
   Acyl carrier protein + Acetyl-CoA <-> Acetyl-ACP + CoA  (cytosol)
   Genes: WP_058452038.1 or WP_058452477.1 or WP_078767447.1 or (WP_058451610.1 and WP_078767447.1)

44. Beta-ketoacyl-ACP synthase (KAS14), EC 2.3.1.86
   Acetyl-ACP + H+ + Malonyl-[acyl-carrier protein] -> Acyl carrier protein + Acetoacetyl-ACP + CO2  (cytosol)
   Genes: WP_058451611.1 or WP_058452038.1 or (WP_058452038.1 and WP_058452477.1)

45. Fatty acid biosynthesis (n-C14:0) (C140SN)
   Acetoacetyl-ACP + 17 H+ + 5 Malonyl-[acyl-carrier protein] + 12 NADPH -> 5 Acyl carrier protein + 5 CO2 + 6 H2O + Myristoyl-ACP (n-C14:0ACP) + 12 NADP+  (cytosol)
   Genes: WP_058451609.1 and WP_058451611.1 and WP_058453286.1 and WP_058453561.1

46. Fatty acid biosynthesis (n-C16:0) (C160SN)
   Acetoacetyl-ACP + 20 H+ + 6 Malonyl-[acyl-carrier protein] + 14 NADPH -> 6 Acyl carrier protein + 6 CO2 + 7 H2O + 14 NADP+ + Palmitoyl-ACP (n-C16:0ACP)  (cytosol)
   Genes: WP_058451609.1 and WP_058451611.1 and WP_058453286.1 and WP_058453561.1

47. 3-hydroxy-myristoyl-ACP synthesis (KAS16)
   Dodecanoyl-ACP (n-C12:0ACP) + 2 H+ + Malonyl-[acyl-carrier protein] + NADPH -> (R)-3-Hydroxytetradecanoyl-[acyl-carrier protein] + Acyl carrier protein + CO2 + NADP+  (cytosol)
   Genes: (WP_058451609.1 and WP_058451611.1) or (WP_058451872.1 and WP_058452038.1 and WP_058452477.1) or (WP_058452038.1 and WP_058452477.1 and WP_078767495.1)

48. Beta-ketoacyl-ACP synthase (2) (KAS15), EC 2.3.1.180
   Acetyl-CoA + H+ + Malonyl-[acyl-carrier protein] -> Acetoacetyl-ACP + CO2 + CoA  (cytosol)
   Genes: WP_058452038.1 or WP_078767447.1 or (WP_058452038.1 and WP_058452477.1)

49. Malonyl-ACP decarboxylase (MACPD), EC 4.1.1.87
   H+ + Malonyl-[acyl-carrier protein] -> Acetyl-ACP + CO2  (cytosol)
   Genes: WP_058452038.1 or (WP_058453427.1 and WP_058453428.1)

50. Acetyl-CoA C-acyltransferase (decanoyl-CoA) (r) (ACACT5r), EC 2.3.1.9
   3-Oxododecanoyl-CoA + CoA -> Acetyl-CoA + Decanoyl-CoA (n-C10:0CoA)  (cytosol)
   Genes: WP_078767335.1 or WP_078767390.1 or WP_078767502.1

51. 3-hydroxyacyl-CoA dehydrogenase (3-oxododecanoyl-CoA) (HACD5), EC 1.1.1.35
   3-Oxododecanoyl-CoA + H+ + NADH <-> (S)-3-Hydroxydodecanoyl-CoA + NAD+  (cytosol)
   Genes: WP_058451431.1 or WP_058452317.1

52. 3-hydroxyacyl-CoA dehydrogenase (3-oxododecanoyl-CoA) (HACD5i), EC 1.1.1.35
   (S)-3-Hydroxydodecanoyl-CoA + NAD+ -> 3-Oxododecanoyl-CoA + H+ + NADH  (cytosol)
   Genes: WP_058451431.1 or WP_058452957.1

53. 3-hydroxyacyl-CoA dehydrogenase (3-oxooctadecanoyl-CoA), peroxisomal (HACD8), EC 1.1.1.35
   3-Oxooctadecanoyl-CoA + H+ + NADH <-> (S)-3-Hydroxyoctadecanoyl-CoA + NAD+  (cytosol)
   Genes: WP_058451431.1

54. 3-hydroxyacyl-CoA dehydrogenase (3-oxooctadecanoyl-CoA) (HACD8i), EC 1.1.1.35
   (S)-3-Hydroxyoctadecanoyl-CoA + NAD+ -> 3-Oxooctadecanoyl-CoA + H+ + NADH  (cytosol)
   Genes: WP_058451431.1